A pathway in Pan troglodytes.


Also drawn, without a connecting line: (TREM2, TREM1, TSPO); (GRN, BDNF, ADM); (OLR1, GFAP, S100B); (TAC1, DBI); (CCL23, CX3CL1, CCL5, CCL2, CCL11); (TNF, IL1B, IL6); (CHI3L1, GFAP, S100B); NEFL; Quinolinic acid; CRP

Members (22): CCL23, TAC1, CHI3L1, DBI, CX3CL1, OLR1, TNF, GFAP, TREM2, CCL5, CCL2, TREM1, S100B, GRN, NEFL, CCL11, BDNF, CRP, TSPO, IL1B, ADM, IL6

Compounds: Quinolinic acid (CHEBI:16675)

This is the pathway: Blood-based neuroinflammation markers
Pan troglodytes pathway, WikiPathways WP5548
This pathway was inferred from Homo sapiens pathway WP5548.gpml (WP5548_r139778) with a 87.0% conversion rate.
Classified as: cytokine and chemokine mediated signaling pathway; nervous system disease pathway; blood cell; immune system disease pathway; long COVID

This figure presents a comprehensive overview of molecular markers associated with neuroinflammation, specifically focusing on potential blood-based markers. Markers are organized by biological function and relevance to specific neuroimmune processes. The markers are grouped into seven categories, including systemic innate-immune mediators; blood–brain barrier (BBB) disruption and vascular endothelial injury; glial activation, which is subdivided into astrocyte and microglial activation; neuromodulators and neuropeptides; neuronal injury markers; the neurotoxic metabolite quinolinic acid, a neuroactive product of the kynurenine pathway; and neurotrophic factors.

Linked pathways: Kynurenine pathway
Diagram labels: Neuroinflammation markers; Systemic innate-immune mediators; Neuromodulators and neuropeptides; Neuronal injury markers; Kynurenine pathway metabolites; Chemokines; Cytokines; Acute-phase proteins; Glial activation; Neurotrophic factors; BBB disruption & vascular endothelial injury; Microglial activation; Astrocyte activation
Literature for components:
- CCL23: PMID 33063745
- TAC1: PMID 23819099
- CHI3L1: PMID 21562723, 39456697, 32920471
- DBI: PMID 32705487
- CX3CL1: PMID 39456697, 18378084
- OLR1: PMID 39576412
- Quinolinic acid: PMID 19526301, 24089628
- GFAP: PMID 39456697, 30611668
- TREM2: PMID 29685286, 39456697
- CCL5: PMID 33063745
- CCL2: PMID 16307829
- TREM1: PMID 38050264
- S100B: PMID 20105309, 38058025, 30611668
- GRN: PMID 30862089, 23041626
- NEFL: PMID 39456697, 31961243
- CCL11: PMID 35690992
- BDNF: PMID 35749045, 16783499
- CRP: PMID 23018453
- TSPO: PMID 25345894
- ADM: PMID 23968191
References:
- Mendsaikhan A et al. (2019) Microglial Progranulin: Involvement in Alzheimer's Disease and Neurodegenerative Diseases. Cells. PMID 30862089
- Bekris LM et al. (2018) Soluble TREM2 and biomarkers of central and peripheral inflammation in neurodegenerative disease. J Neuroimmunol. PMID 29685286
- Zhilu Sun et al. (2025) Exploring OLR1-mediated inflammatory mechanisms in the hematoma microenvironment of acute intracerebral hemorrhage https://doi.org/10.1016/j.neuroscience.2025.03.035.
- Conti E et al. (2021) Serum DBI and biomarkers of neuroinflammation in Alzheimer's disease and delirium. Neurol Sci. PMID 32705487
- Choi J et al. (2011) Plasma level of chitinase 3-like 1 protein increases in patients with early Alzheimer's disease. J Neurol. PMID 21562723
- Martens LH et al. (2012) Progranulin deficiency promotes neuroinflammation and neuron loss following toxin-induced injury. J Clin Invest. PMID 23041626
- Vergallo A et al. (2020) Association of plasma YKL-40 with brain amyloid-β levels, memory performance, and sex in subjective memory complainers. Neurobiol Aging. PMID 32920471
- Gayger-Dias V et al. (2023) How S100B crosses brain barriers and why it is considered a peripheral marker of brain injury. Exp Biol Med (Maywood). PMID 38058025
- Chaves ML et al. (2010) Serum levels of S100B and NSE proteins in Alzheimer's disease patients. J Neuroinflammation. PMID 20105309
- Hsuchou H et al. (2012) C-reactive protein increases BBB permeability: implications for obesity and neuroinflammation. Cell Physiol Biochem. PMID 23018453
- Srpova B et al. (2021) Serum neurofilament light chain reflects inflammation-driven neurodegeneration andpredicts delayed brain volume loss in early stage of multiple sclerosis. Mult Scler. PMID 31961243
- Lewis KM et al. (2013) Blocking neurogenic inflammation for the treatment of acute disorders of the central nervous system. Int J Inflam. PMID 23819099
- Domingues C et al. (2017) Impact of Cytokines and Chemokines on Alzheimer's Disease Neuropathological Hallmarks. Curr Alzheimer Res. PMID 28317487
- Kim TS et al. (2008) Changes in the levels of plasma soluble fractalkine in patients with mild cognitive impairment and Alzheimer's disease. Neurosci Lett. PMID 18378084
- Galimberti D et al. (2006) Serum MCP-1 levels are increased in mild cognitive impairment and mild Alzheimer's disease. Neurobiol Aging. PMID 16307829
- Carter SF et al. (2019) Astrocyte Biomarkers in Alzheimer's Disease. Trends Mol Med. PMID 30611668
- Liu GJ et al. (2014) The 18 kDa translocator protein, microglia and neuroinflammation. Brain Pathol. PMID 25345894
- Braidy N et al. (2009) Mechanism for quinolinic acid cytotoxicity in human astrocytes and neurons. Neurotox Res. PMID 19526301
- Nazarinia D et al. (2022) Eotaxin-1 (CCL11) in neuroinflammatory disorders and possible role in COVID-19 neurologic complications. Acta Neurol Belg. PMID 35690992
- Lugo-Huitrón R et al. . PMID 24089628
- Yue Hu et al. (2024) Lectin-Like Oxidized Low-Density Lipoprotein Receptor-1 (LOX-1): A Potential Therapeutic Target in Ischemic Stroke Transl Stroke Res. PMID 39576412
- Dhauria M et al. (2024) Blood-Based Biomarkers in Alzheimer's Disease: Advancing Non-Invasive Diagnostics and Prognostics. Int J Mol Sci. PMID 39456697
- Yasutake C et al. (2006) Serum BDNF, TNF-alpha and IL-1beta levels in dementia patients: comparison between Alzheimer's disease and vascular dementia. Eur Arch Psychiatry Clin Neurosci. PMID 16783499
- Liu J et al. (2014) Correlation of adrenomedullin gene expression in peripheral blood leukocytes with severity of ischemic stroke. Int J Neurosci. PMID 23968191
- Lu Q et al. (2023) TREM1 as a novel prognostic biomarker and tumor immune microenvironment evaluator in glioma. Medicine (Baltimore). PMID 38050264
- Vacinova G et al. (2021) Regulated upon activation, normal T cell expressed and secreted (RANTES) levels in the peripheral blood of patients with Alzheimer's disease. Neural Regen Res. PMID 33063745
- Asgarzadeh A et al. (2022) Serum Brain-Derived Neurotrophic Factor (BDNF) in COVID-19 Patients and its Association with the COVID-19 Manifestations. J Mol Neurosci. PMID 35749045